Arginine biosynthesis in Methylosinus trichosporium OB3b

Genome GCF_002752655.1 (Alphaproteobacteria); 11 of 12 orthologous groups present.

- ArgJ, Glutamate N-acetyltransferase (ornithine transacetylase) (COG1364; EC 2.3.1.1;EC 2.3.1.35): CQW49_RS12750 (WP_003609254.1, 415 aa)
- ArgB, N-acetylglutamate kinase (COG0548; EC 2.7.2.8): CQW49_RS08625 (WP_004448302.1, 294 aa)
- ArgC, N-acetyl-gamma-glutamylphosphate reductase (COG0002; EC 1.2.1.38): CQW49_RS20100 (WP_003609479.1, 303 aa)
- ArgD, Acetylornithine aminotransferase (COG0160; EC 2.6.1.11): CQW49_RS03180 (WP_003610983.1, 485 aa), CQW49_RS23500 (WP_003614835.1, 491 aa)
- ArgD, Acetylornithine aminotransferase (COG4992; EC 2.6.1.11;EC 2.6.1.17): CQW49_RS02645 (WP_003615568.1, 479 aa), CQW49_RS13095 (WP_003609117.1, 398 aa), CQW49_RS17950 (WP_003610268.1, 409 aa), CQW49_RS18315 (WP_244441280.1, 311 aa)
- ArgE, Acetylornithine deacetylase (COG0624; EC 3.5.1.16): CQW49_RS03005 (WP_003614952.1, 386 aa), CQW49_RS09500 (WP_003613928.1, 385 aa)
- CarA, Carbamoylphosphate synthase small subunit (COG0505; EC 6.3.5.5): CQW49_RS11990 (WP_003612291.1, 399 aa)
- CarB, Carbamoylphosphate synthase large subunit (COG0458; EC 6.3.5.5): CQW49_RS10620 (WP_003609987.1, 1161 aa)
- ArgF, Ornithine carbamoyltransferase (COG0078; EC 2.1.3.3): CQW49_RS13090 (WP_003609119.1, 316 aa)
- ArgG, Argininosuccinate synthase (COG0137; EC 6.3.4.5): CQW49_RS15660 (WP_003610143.1, 414 aa)
- ArgH, Argininosuccinate lyase (COG0165; EC 4.3.2.1): CQW49_RS11985 (WP_003612292.1, 463 aa)
Not found in this genome: ArgA (COG1246)
